Pathway: RNA polymerase - Pontivivens ytuae
KEGG pathway poz03020
Organism: Pontivivens ytuae (Prokaryotes > Bacteria > Alphaproteobacteria > Pontivivens)
Genes are placed on KEGG's reference pathway by orthology. The organism may not use every step.
Class: Genetic Information Processing > Transcription

Genes
* rpoB (I0K15_11605): DNA-directed RNA polymerase subunit beta [K03043; EC 2.7.7.6]
* rpoC (I0K15_11610): DNA-directed RNA polymerase subunit beta' [K03046; EC 2.7.7.6]
* I0K15_11765: DNA-directed RNA polymerase subunit alpha [K03040; EC 2.7.7.6]
* I0K15_01220: DNA-directed RNA polymerase subunit omega [K03060; EC 2.7.7.6]
